Organism: Oryza brachyantha. Proteins placed by automatic annotation (unreviewed entries).

Sub-pathway: L-homoserine from L-aspartate
Step 1 of 3: aspartate kinase (EC 2.7.2.4). Genes: OB03G48000 (J3LUS4), LOC102716143 (J3MK58)
  L-aspartate + ATP = 4-phospho-L-aspartate + ADP [RHEA:23776]
Step 1 of 3: aspartate kinase (EC 2.7.2.4); homoserine dehydrogenase (EC 1.1.1.3). Genes: LOC102715505 (J3MSB3), OB09G12600 (J3MW81)
  L-aspartate + ATP = 4-phospho-L-aspartate + ADP [RHEA:23776]
  L-homoserine + NAD(+) = L-aspartate 4-semialdehyde + NADH + H(+) [RHEA:15757]
  L-homoserine + NADP(+) = L-aspartate 4-semialdehyde + NADPH + H(+) [RHEA:15761]
Step 3 of 3: homoserine dehydrogenase (EC 1.1.1.3). Genes: LOC102709699 (J3NB04)
  L-homoserine + NADP(+) = L-aspartate 4-semialdehyde + NADPH + H(+) [RHEA:15761]

Sub-pathway: L-methionine from L-homocysteine (MetE route)
Step 1 of 1: 5-methyltetrahydropteroyltriglutamate--homocysteine S-methyltransferase (EC 2.1.1.14). Genes: OB03G35730 (J3LR97), LOC102706616 (J3NF56)
  5-methyltetrahydropteroyltri-L-glutamate + L-homocysteine = tetrahydropteroyltri-L-glutamate + L-methionine [RHEA:21196]

Not placed at a step:
Other members. Genes: OB01G51590 (J3L7F3)

Pathway: L-methionine biosynthesis via de novo pathway (amino-acid biosynthesis) in Oryza brachyantha.
